LPS core biosynthesis in Rhodopseudomonas pseudopalustris

Class: Bacterial outer membrane biogenesis. Proteins placed by automatic annotation (unreviewed entries).

Member: D-glycero-beta-D-manno-heptose-7-phosphate kinase (EC 2.7.1.167); D-glycero-beta-D-manno-heptose 1-phosphate adenylyltransferase (EC 2.7.7.70). Genes: hldE (SAMN05444123_107175, A0A1H8UPF8)
  D-glycero-beta-D-manno-heptose 7-phosphate + ATP = D-glycero-beta-D-manno-heptose 1,7-bisphosphate + ADP + H(+) [RHEA:27473]
  D-glycero-beta-D-manno-heptose 1-phosphate + ATP + H(+) = ADP-D-glycero-beta-D-manno-heptose + diphosphate [RHEA:27465]
Member: lipid IVA 3-deoxy-D-manno-octulosonic acid transferase (EC 2.4.99.12). Genes: SAMN05444123_10120 (A0A1H8LDR6)
  lipid IVA (E. coli) + CMP-3-deoxy-beta-D-manno-octulosonate = alpha-Kdo-(2->6)-lipid IVA (E. coli) + CMP + H(+) [RHEA:28066]
